# Coenzyme metabolism > tetrahydrofolate metabolism > pterin biosynthesis > dihydroneopterin aldolase

Organism: Punica granatum
Source: MapMan bin assignment (PLAZA 5.0)

Genes assigned to this bin (1):
- PGR142G0321

Identifier: 7.5.2.3
Parent bin: Coenzyme metabolism > tetrahydrofolate metabolism > pterin biosynthesis
